One subsystem of EMBL GEMs Hugenholtzia roseola DSM 9546, a genome-scale metabolic model of Hugenholtzia roseola DSM 9546: 3 reactions and 7 genes.
The model file names no subsystems; reactions are grouped by the subsystem or pathway that their identifiers have in BiGG, VMH, KEGG or MetaCyc, so a group may be only a fragment of its pathway.

1. NADH dehydrogenase (ubiquinone-8 )
   H+ + NADH + Ubiquinone-8 => NAD+ + Ubiquinol-8  (cytosol)
   Genes: WP_027003354.1 or WP_035756282.1

2. QRr
   H+ + NADPH + Ubiquinone => NADP+ + Ubiquinol  (cytosol)
   Genes: WP_051203258.1

3. Thioredoxin reductase (NADPH), EC 1.8.1.9
   H+ + NADPH + Oxidized thioredoxin => NADP+ + Reduced thioredoxin  (cytosol)
   Genes: WP_027001725.1 or WP_027001907.1 or WP_086047839.1 or (WP_027001725.1 and WP_027001907.1) or (WP_027001725.1 and WP_027003390.1)

Genes: WP_027003354.1, WP_035756282.1, WP_051203258.1, WP_027001725.1, WP_027001907.1, WP_086047839.1, WP_027003390.1

Subsystem: Oxidative Phosphorylation